A KEGG organism pathway
Organism: Triticum urartu (red wild einkorn wheat) (Eukaryotes > Plants > Monocots > Grass family)
Derived from the reference map by orthology, which does not show that the pathway is active here.

Genes:
* MCM5 (125515149): DNA replication licensing factor MCM5 [K02209; EC 5.6.2.3]
* PRL (125508140): DNA replication licensing factor MCM7 [K02210; EC 5.6.2.3]
* MCM4 (125543944): DNA replication licensing factor MCM4 [K02212; EC 5.6.2.3]
* 125545387: DNA polymerase alpha catalytic subunit [K02320; EC 2.7.7.7]
* POLA2 (125523569): DNA polymerase alpha subunit B [K02321]
* 125554015: DNA polymerase epsilon catalytic subunit A-like [K02324; EC 2.7.7.7]
* DPB2 (125527414): DNA polymerase epsilon subunit B [K02325; EC 2.7.7.7]
* 125527246: histone H1.4-like [K02326; EC 2.7.7.7]
* 125553355: DNA polymerase epsilon subunit 3-like [K02326; EC 2.7.7.7]
* 125550847: DNA polymerase delta catalytic subunit [K02327; EC 2.7.7.7]
* 125518356: DNA polymerase I A, chloroplastic-like [K02335; EC 2.7.7.7]
* MCM2 (125518950): DNA replication licensing factor MCM2 [K02540; EC 5.6.2.3]
* 125521491: DNA replication licensing factor MCM3 [K02541; EC 5.6.2.3]
* MCM3 (125523218): DNA replication licensing factor MCM3 [K02541; EC 5.6.2.3]
* 125553896: DNA replication licensing factor MCM6 [K02542; EC 5.6.2.3]
* POLA3 (125534559): DNA primase small subunit [K02684; EC 2.7.7.102]
* EMB2813 (125537890): DNA primase large subunit [K02685]
* 125544232: single-stranded DNA-binding protein, mitochondrial-like [K03111]
* 125544234: single-stranded DNA-binding protein, mitochondrial-like [K03111]
* POLD3 (125543177): protein IWS1 homolog A [K03504]
* LOC125526792 (125526792): flap endonuclease-1 [K04799; EC 3.1.-.-]
* LOC125553019 (125553019): flap endonuclease-1 [K04799; EC 3.1.-.-]
* RPA1A (125514886): replication protein A 70 kDa DNA-binding subunit A [K07466]
* 125543632: replication protein A 70 kDa DNA-binding subunit C-like [K07466]
* 125548103: replication protein A 70 kDa DNA-binding subunit C-like [K07466]
* 125552476: replication protein A 70 kDa DNA-binding subunit B-like [K07466]
* EMB2411 (125539657): DNA replication ATP-dependent helicase\/nuclease JHS1 isoform X1 [K10742; EC 5.6.2.3, 3.1.-.-]
* LOC125508429 (125508429): ribonuclease H2 subunit A [K10743; EC 3.1.26.4]
* LOC125516248 (125516248): ribonuclease H2 subunit C [K10745]
* LIG1 (125508223): DNA ligase 1 [K10747; EC 6.5.1.1, 6.5.1.6, 6.5.1.7]
* RFC1 (125524482): replication factor C subunit 1 [K10754]
* RFC2 (125539320): replication factor C subunit 4 [K10755]

This pathway is DNA replication - Triticum urartu (red wild einkorn wheat).
KEGG pathway tua03030
Class: Genetic Information Processing > Replication and repair

A complex network of interacting proteins and enzymes is required for DNA replication. Generally, DNA replication follows a multistep enzymatic pathway. At the DNA replication fork, a DNA helicase (DnaB or MCM complex) precedes the DNA synthetic machinery and unwinds the duplex parental DNA in cooperation with the SSB or RPA. On the leading strand, replication occurs continuously in a 5 to 3 direction, whereas on the lagging strand, DNA replication occurs discontinuously by synthesis and joining of short Okazaki fragments. In prokaryotes, the leading strand replication apparatus consists of a DNA polymerase (pol III core), a sliding clamp (beta), and a clamp loader (gamma delta complex). The DNA primase (DnaG) is needed to form RNA primers. Normally, during replication of the lagging-strand DNA template, an RNA primer is removed either by an RNase H or by the 5 to 3 exonuclease activity of DNA pol I, and the DNA ligase joins the Okazaki fragments. In eukaryotes, three DNA polymerases (alpha, delta, and epsilon) have been identified. DNA primase forms a permanent complex with DNA polymerase alpha. PCNA and RFC function as a clamp and a clamp loader. FEN 1 and RNase H1 remove the RNA from the Okazaki fragments and DNA ligase I joins the DNA.
